L-alanine degradation via transaminase pathway in Metarhizium acridum CQMa 102

Class: Amino-acid degradation. Proteins placed by automatic annotation (unreviewed entries).

Other members. Genes: MAC_03466 (E9E0R8)
